L-threonine biosynthesis in Ginsengibacter hankyongi

Class: Amino-acid biosynthesis. Proteins placed by automatic annotation (unreviewed entries).

Sub-pathway: L-threonine from L-aspartate
Step 1 of 5: aspartate kinase (EC 2.7.2.4). Genes: FW778_05835 (A0A5J5ILE0), FW778_03055 (A0A5J5IMC2)
  L-aspartate + ATP = 4-phospho-L-aspartate + ADP [RHEA:23776]
Step 1 of 5: aspartate kinase (EC 2.7.2.4); homoserine dehydrogenase (EC 1.1.1.3). Genes: thrA (FW778_15365, A0A5J5IGD2)
  L-aspartate + ATP = 4-phospho-L-aspartate + ADP [RHEA:23776]
  L-homoserine + NAD(+) = L-aspartate 4-semialdehyde + NADH + H(+) [RHEA:15757]
  L-homoserine + NADP(+) = L-aspartate 4-semialdehyde + NADPH + H(+) [RHEA:15761]
Step 2 of 5: aspartate-semialdehyde dehydrogenase (EC 1.2.1.11). Genes: asd (FW778_08620, A0A5J5IPX8)
  L-aspartate 4-semialdehyde + phosphate + NADP(+) = 4-phospho-L-aspartate + NADPH + H(+) [RHEA:24284]
Step 3 of 5: homoserine dehydrogenase (EC 1.1.1.3). Genes: FW778_04965 (A0A5J5IKX1)
  L-homoserine + NADP(+) = L-aspartate 4-semialdehyde + NADPH + H(+) [RHEA:15761]
Step 4 of 5: homoserine kinase (EC 2.7.1.39). Genes: thrB (FW778_15370, A0A5J5IEU4)
  L-homoserine + ATP = O-phospho-L-homoserine + ADP + H(+) [RHEA:13985]
Step 5 of 5: threonine synthase (EC 4.2.3.1). Genes: thrC (FW778_15375, A0A5J5IHJ8)
  O-phospho-L-homoserine + H2O = L-threonine + phosphate [RHEA:10840]
